Galactose metabolism - Photobacterium atrarenae
KEGG pathway pate00052
Organism: Photobacterium atrarenae (Prokaryotes > Bacteria > other Gammaproteobacteria > Photobacterium)
Derived from the reference map by orthology, which does not show that the pathway is active here.
Only part of this genome's gene assignments is listed here.
Class: Metabolism > Carbohydrate metabolism

[Reactions]
  UDP-alpha-D-galactose <=> UDP-glucose. UDP-glucose <=> UDP-alpha-D-galactose (R00291, EC 5.1.3.2). Catalysed by UDP-glucose 4-epimerase: galE (NNL38_16085).
  D-Galactonate => 2-Dehydro-3-deoxy-D-galactonate. D-Galactonate <=> 2-Dehydro-3-deoxy-D-galactonate + H2O (R03033, EC 4.2.1.6). Catalysed by galactonate dehydratase: NNL38_18080.
  D-Tagatose 6-phosphate <=> D-Tagatose 1,6-bisphosphate. D-Tagatose 6-phosphate + ATP <=> D-Tagatose 1,6-bisphosphate + ADP (R03236, EC 2.7.1.11). Catalysed by 6-phosphofructokinase 1: pfkA (NNL38_00910).
  D-Tagatose 1,6-bisphosphate <=> Glycerone phosphate + D-Glyceraldehyde 3-phosphate (R01069, EC 4.1.2.40). Catalysed by tagatose 1,6-diphosphate aldolase GatY/KbaY: NNL38_21695.
  D-Tagatose 6-phosphate <=> D-Tagatose 1,6-bisphosphate. CTP + D-Tagatose 6-phosphate <=> CDP + D-Tagatose 1,6-bisphosphate (R03237, EC 2.7.1.11). Catalysed by 6-phosphofructokinase 1: pfkA.
  D-Tagatose 6-phosphate <=> D-Tagatose 1,6-bisphosphate. UTP + D-Tagatose 6-phosphate <=> UDP + D-Tagatose 1,6-bisphosphate (R03238, EC 2.7.1.11). Catalysed by 6-phosphofructokinase 1: pfkA.
  D-Tagatose 6-phosphate <=> D-Tagatose 1,6-bisphosphate. ITP + D-Tagatose 6-phosphate <=> IDP + D-Tagatose 1,6-bisphosphate (R03239, EC 2.7.1.11). Catalysed by 6-phosphofructokinase 1: pfkA.
  Sucrose => D-Glucose + D-Fructose. Sucrose + H2O <=> D-Fructose + D-Glucose (R00801, EC 3.2.1.10, 3.2.1.20). Catalysed by oligo-1,6-glucosidase: NNL38_22930; alpha-glucosidase: malZ (NNL38_06895), NNL38_09145.
  D-Glucose 1-phosphate <=> UDP-glucose. UTP + D-Glucose 1-phosphate <=> Diphosphate + UDP-glucose (R00289, EC 2.7.7.9). Catalysed by UTP--glucose-1-phosphate uridylyltransferase: galU (NNL38_11360), galU (NNL38_11555), galU (NNL38_18000).
  D-Glucose 1-phosphate <=> alpha-D-Glucose 6-phosphate (R00959, EC 5.4.2.2). Catalysed by phosphoglucomutase: pgm (NNL38_04425).
  N-Acetyl-D-galactosamine => N-Acetyl-D-galactosamine 6-phosphate. N-Acetyl-D-galactosamine + Protein N(pi)-phospho-L-histidine <=> N-Acetyl-D-galactosamine 6-phosphate + Protein histidine (R08366, EC 2.7.1.-). Catalysed by N-acetylgalactosamine PTS system EIIA component: agaF (NNL38_21705); N-acetylgalactosamine PTS system EIIB component: agaV (NNL38_21720); N-acetylgalactosamine PTS system EIIC component: agaW (NNL38_21715); N-acetylgalactosamine PTS system EIID component: agaE (NNL38_21710).
  N-Acetyl-D-galactosamine 6-phosphate => D-Galactosamine 6-phosphate. N-Acetyl-D-galactosamine 6-phosphate + H2O <=> D-Galactosamine 6-phosphate + Acetate (R05168, EC 3.5.1.-). Catalysed by N-acetylgalactosamine-6-phosphate deacetylase: nagA (NNL38_21700).
  D-Galactosamine => D-Galactosamine 6-phosphate. D-Galactosamine + Protein N(pi)-phospho-L-histidine <=> D-Galactosamine 6-phosphate + Protein histidine (R08367, EC 2.7.1.-). Catalysed by N-acetylgalactosamine PTS system EIIA component: agaF.
